Cysteine and methionine metabolism - Rhizobium rhizogenes K84
KEGG pathway ara00270
Organism: Rhizobium rhizogenes K84 (Prokaryotes > Bacteria > Alphaproteobacteria > Rhizobium)
The steps and any description are KEGG's general ones. This genome's genes are matched to them by orthology.
Class: Metabolism > Amino acid metabolism

Cysteine and methionine are sulfur-containing amino acids. Cysteine is synthesized from serine through different pathways in different organism groups. In bacteria and plants, cysteine is converted from serine (via acetylserine) by transfer of hydrogen sulfide. In animals, methionine-derived homocysteine is used as sulfur source and its condensation product with serine (cystathionine) is converted to cysteine. Cysteine is metabolized to pyruvate in multiple routes. Methionine is an essential amino acid, which animals cannot synthesize. In bacteria and plants, methionine is synthesized from aspartate. S-Adenosylmethionine (SAM), synthesized from methionine and ATP, is a methyl group donor in many important transfer reactions including DNA methylation for regulation of gene expression. SAM may also be used to regenerate methionine in the methionine salvage pathway.

Cysteine biosynthesis, serine => cysteine (module M00021, complete in this genome)
1) L-Serine <=> O-Acetyl-L-serine. L-Serine + Acetyl-CoA <=> O-Acetyl-L-serine + CoA (R00586, EC 2.3.1.30). Catalysed by serine O-acetyltransferase: cysE (Arad_12452), cysE1 (Arad_2206), cysE2 (Arad_3906).
2) O-Acetyl-L-serine + Hydrogen sulfide => L-Cysteine. O-Acetyl-L-serine + Hydrogen sulfide <=> L-Cysteine + Acetate (R00897, EC 2.5.1.47). Catalysed by cysteine synthase: cysK1 (Arad_0552), Arad_12357, Arad_12456, cysK2 (Arad_2081).

Methionine biosynthesis, aspartate => homoserine => methionine (module M00017, partly present)
1) L-Aspartate => 4-Phospho-L-aspartate. ATP + L-Aspartate <=> ADP + 4-Phospho-L-aspartate (R00480, EC 2.7.2.4). Catalysed by aspartate kinase: lysC (Arad_4131).
2) 4-Phospho-L-aspartate => L-Aspartate 4-semialdehyde. L-Aspartate 4-semialdehyde + Orthophosphate + NADP+ <=> 4-Phospho-L-aspartate + NADPH + H+ (R02291, EC 1.2.1.11). Catalysed by aspartate-semialdehyde dehydrogenase: asd (Arad_4918).
3) L-Aspartate 4-semialdehyde <=> L-Homoserine. L-Homoserine + NAD+ <=> L-Aspartate 4-semialdehyde + NADH + H+ (R01773, EC 1.1.1.3). Catalysed by homoserine dehydrogenase: thrA (Arad_2162). Alternatively: L-Homoserine + NADP+ <=> L-Aspartate 4-semialdehyde + NADPH + H+ (R01775, EC 1.1.1.3). Catalysed by homoserine dehydrogenase: thrA.
4) L-Homoserine <=> O-Succinyl-L-homoserine. Succinyl-CoA + L-Homoserine <=> CoA + O-Succinyl-L-homoserine (R01777, EC 2.3.1.46). Catalysed by homoserine O-succinyltransferase/O-acetyltransferase: metA (Arad_4643).
5) O-Succinyl-L-homoserine => L-Cystathionine. Reaction R03260. No gene is listed for this step.
6) From the product of step 3: L-Homoserine => O-Phospho-L-homoserine. Reaction R01771. No gene is listed for this step.
7) O-Phospho-L-homoserine => L-Cystathionine. Reaction R13363. No gene is listed for this step.
8) L-Cystathionine => L-Homocysteine. L-Cystathionine + H2O <=> L-Homocysteine + Ammonia + Pyruvate (R01286, EC 4.4.1.13). Catalysed by cysteine-S-conjugate beta-lyase: metC (Arad_2201).
9) L-Homocysteine => L-Methionine. 5-Methyltetrahydrofolate + L-Homocysteine <=> Tetrahydrofolate + L-Methionine (R00946, EC 2.1.1.13). Catalysed by 5-methyltetrahydrofolate--homocysteine methyltransferase: metH (Arad_2810), Arad_2829, metH (Arad_3069).

Methionine degradation (module M00035, partly present)
1) L-Methionine => S-Adenosyl-L-methionine. Orthophosphate + Diphosphate + S-Adenosyl-L-methionine <=> ATP + L-Methionine + H2O (R00177, EC 2.5.1.6). Catalysed by S-adenosylmethionine synthetase: metK (Arad_0663).
2) S-Adenosyl-L-methionine => S-Adenosyl-L-homocysteine. Reaction R04858. No gene is listed for this step.
3) S-Adenosyl-L-homocysteine => L-Homocysteine. S-Adenosyl-L-homocysteine + H2O <=> Adenosine + L-Homocysteine (R00192, EC 3.13.2.1). Catalysed by adenosylhomocysteinase: ahcY (Arad_0039), ahcY (Arad_1033).
4) L-Serine + L-Homocysteine => L-Cystathionine. Reaction R01290. No gene is listed for this step.

Further reactions
5'-Methylthioadenosine => 5-Methylthio-D-ribose. 5'-Methylthioadenosine + H2O <=> Adenine + 5-Methylthio-D-ribose (R01401, EC 3.2.2.9). Catalysed by adenosylhomocysteine nucleosidase: pfs (Arad_0511).
5'-Methylthioadenosine => S-Methyl-5-thio-D-ribose 1-phosphate. 5'-Methylthioadenosine + Orthophosphate <=> Adenine + S-Methyl-5-thio-D-ribose 1-phosphate (R01402, EC 2.4.2.28). Catalysed by purine-nucleoside/S-methyl-5'-thioadenosine phosphorylase / adenosine deaminase: Arad_3179.
2-Hydroxy-3-keto-5-methylthiopentenyl-1-phosphate => 1,2-Dihydroxy-5-(methylthio)pent-1-en-3-one. 2-Hydroxy-3-keto-5-methylthiopentenyl-1-phosphate + H2O <=> 1,2-Dihydroxy-5-(methylthio)pent-1-en-3-one + Orthophosphate (R07394, EC 3.1.3.87). Catalysed by 2-hydroxy-3-keto-5-methylthiopentenyl-1-phosphate phosphatase: Arad_4498.
S-Adenosyl-L-homocysteine => S-Ribosyl-L-homocysteine. S-Adenosyl-L-homocysteine + H2O <=> S-Ribosyl-L-homocysteine + Adenine (R00194, EC 3.2.2.9). Catalysed by adenosylhomocysteine nucleosidase: pfs.
Methanethiol => L-Methionine. O-Acetyl-L-homoserine + Methanethiol <=> L-Methionine + Acetate (R00651, EC 2.5.1.49). Catalysed by O-acetylhomoserine (thiol)-lyase: Arad_1818.
S-Adenosyl-L-methionine => N-Acyl-L-homoserine lactone + 5'-Methylthioadenosine. Acyl-[acyl-carrier protein] + S-Adenosyl-L-methionine <=> Acyl-carrier protein + 5'-Methylthioadenosine + N-Acyl-L-homoserine lactone (R08940, EC 2.3.1.184). Catalysed by acyl homoserine lactone synthase: traI (Arad_14182), traIa (Arad_8456).
L-Homoserine => O-Acetyl-L-homoserine. Acetyl-CoA + L-Homoserine <=> CoA + O-Acetyl-L-homoserine (R01776, EC 2.3.1.31). Catalysed by homoserine O-succinyltransferase/O-acetyltransferase: metA.
O-Acetyl-L-homoserine => L-Homocysteine. O-Acetyl-L-homoserine + Hydrogen sulfide <=> L-Homocysteine + Acetate (R01287, EC 2.5.1.49). Catalysed by O-acetylhomoserine (thiol)-lyase: Arad_1818.
O-Acetyl-L-homoserine => L-Homocysteine. O-Acetyl-L-homoserine + Thiosulfate + Thioredoxin + H+ <=> L-Homocysteine + Sulfite + Thioredoxin disulfide + Acetate (R02026). Catalysed by O-acetylhomoserine (thiol)-lyase: Arad_1818.
2-Oxobutanoate <=> (S)-2-Aminobutanoate. (S)-2-Aminobutanoate + 2-Oxoglutarate <=> 2-Oxobutanoate + L-Glutamate (R10991, EC 2.6.1.42). Catalysed by branched-chain amino acid aminotransferase: ilvE1 (Arad_1408), Arad_7347, ilvE (Arad_9740).
(S)-2-Aminobutanoate => gamma-L-Glutamyl-L-2-aminobutyrate. ATP + L-Glutamate + (S)-2-Aminobutanoate <=> ADP + Orthophosphate + gamma-L-Glutamyl-L-2-aminobutyrate (R10993, EC 6.3.2.2). Catalysed by glutamate---cysteine ligase: Arad_1023.
gamma-L-Glutamyl-L-2-aminobutyrate => Ophthalmate. ATP + gamma-L-Glutamyl-L-2-aminobutyrate + Glycine <=> ADP + Orthophosphate + Ophthalmate (R10994, EC 6.3.2.3). Catalysed by glutathione synthase: gshB (Arad_0549).
O-Succinyl-L-homoserine => L-Homocysteine. O-Succinyl-L-homoserine + Hydrogen sulfide <=> L-Homocysteine + Succinate (R01288, EC 2.5.1.-). Catalysed by O-succinylhomoserine sulfhydrylase: metZ (Arad_0780).
L-Cysteine <=> Pyruvate. L-Cysteine + H2O <=> Hydrogen sulfide + Pyruvate + Ammonia (R00782, EC 4.4.1.13). Catalysed by cysteine-S-conjugate beta-lyase: metC.
3-Sulfino-L-alanine => 3-Sulfinylpyruvate. 3-Sulfino-L-alanine + 2-Oxoglutarate <=> 3-Sulfinylpyruvate + L-Glutamate (R02619, EC 2.6.1.1). Catalysed by aspartate aminotransferase: aatAch (Arad_3156), aatAc (Arad_7482), aatAch (Arad_8100).
Mercaptopyruvate => Pyruvate. Mercaptopyruvate + Thioredoxin <=> Hydrogen sulfide + Pyruvate + Thioredoxin disulfide (R03105, EC 2.8.1.2). Catalysed by thiosulfate/3-mercaptopyruvate sulfurtransferase: sseA (Arad_2078).
L-Cysteine <=> Mercaptopyruvate. L-Cysteine + 2-Oxoglutarate <=> Mercaptopyruvate + Glutamate (R00896, EC 2.6.1.1). Catalysed by aspartate aminotransferase: aatAch, aatAc.
L-Cysteate <=> 3-Sulfopyruvate. L-Cysteate + 2-Oxoglutarate <=> 3-Sulfopyruvate + L-Glutamate (R02433, EC 2.6.1.1). Catalysed by aspartate aminotransferase: aatAch, aatAc.
L-Cystine => Thiocysteine. L-Cystine + H2O <=> Pyruvate + Ammonia + Thiocysteine (R02408, EC 4.4.1.13). Catalysed by cysteine-S-conjugate beta-lyase: metC.
L-Serine => Dehydroalanine. L-Serine <=> Dehydroalanine + H2O (R00590, EC 4.3.1.17). Catalysed by L-serine dehydratase: sdaA (Arad_2497).
O-Phospho-L-serine <=> 3-Phosphonooxypyruvate. O-Phospho-L-serine + 2-Oxoglutarate <=> 3-Phosphonooxypyruvate + L-Glutamate (R04173, EC 2.6.1.52). Catalysed by phosphoserine aminotransferase: serC (Arad_3666).
3-Phosphonooxypyruvate <=> 3-Phospho-D-glycerate. 3-Phospho-D-glycerate + NAD+ <=> 3-Phosphonooxypyruvate + NADH + H+ (R01513, EC 1.1.1.95). Catalysed by D-3-phosphoglycerate dehydrogenase / 2-oxoglutarate reductase: serA (Arad_0100), serA (Arad_10005), serA (Arad_3664), serA (Arad_7972).
O-Phospho-L-serine => L-Cysteine. O-Phospho-L-serine + Hydrogen sulfide <=> L-Cysteine + Orthophosphate (R07274, EC 2.5.1.47). Catalysed by cysteine synthase: cysK1, Arad_12357, Arad_12456, cysK2.
1-Aminocyclopropane-1-carboxylate => 2-Oxobutanoate. 1-Aminocyclopropane-1-carboxylate + H2O <=> 2-Oxobutanoate + Ammonia (R00997, EC 3.5.99.7). Catalysed by 1-aminocyclopropane-1-carboxylate deaminase: Arad_8832.
L-Methionine S-oxide => L-Methionine. L-Methionine + Thioredoxin disulfide + H2O <=> L-Methionine S-oxide + Thioredoxin (R02025, EC 1.8.4.14). Catalysed by L-methionine (R)-S-oxide reductase: Arad_1325.
(2R)-3-Sulfolactate <=> 3-Sulfopyruvate. (2R)-3-Sulfolactate + NAD+ <=> 3-Sulfopyruvate + NADH + H+ (R07136, EC 1.1.1.37). Catalysed by malate dehydrogenase: mdh (Arad_4338).
(2R)-3-Sulfolactate <=> 3-Sulfopyruvate. (2R)-3-Sulfolactate + NADP+ <=> 3-Sulfopyruvate + NADPH + H+ (R07137, EC 1.1.1.338). Catalysed by (2R)-3-sulfolactate dehydrogenase (NADP+): Arad_4516.

Modules complete in this genome
Cysteine biosynthesis, serine => cysteine (M00021)
